# Sesquiterpenoid and triterpenoid biosynthesis - Rippkaea orientalis PCC 8801
KEGG pathway cyp00909
Organism: Rippkaea orientalis PCC 8801 (Prokaryotes > Bacteria > Cyanobacteriota > Rippkaea)
Projected from a reference pathway through KEGG orthologs, so not all of it need apply to this organism.
Class: Metabolism > Metabolism of terpenoids and polyketides

Reactions:
trans,trans-Farnesyl diphosphate => Presqualene diphosphate. 2 trans,trans-Farnesyl diphosphate <=> Diphosphate + Presqualene diphosphate (R00702, EC 2.5.1.21). Catalysed by farnesyl-diphosphate farnesyltransferase: PCC8801_0502.
Presqualene diphosphate => Squalene. Presqualene diphosphate + NADPH + H+ <=> Diphosphate + Squalene + NADP+ (R02872, EC 2.5.1.21). Catalysed by farnesyl-diphosphate farnesyltransferase: PCC8801_0502.
Squalene <=> Diploptene (R07322, EC 5.4.99.17). Catalysed by squalene-hopene/tetraprenyl-beta-curcumene cyclase: PCC8801_2842.
Squalene => Diplopterol. Squalene + H2O <=> Diplopterol (R07323, EC 4.2.1.129). Catalysed by squalene-hopene/tetraprenyl-beta-curcumene cyclase: PCC8801_2842.
